# Cell cycle organisation > mitosis and meiosis > meiotic recombination > meiotic initiation > chromosome axis protein (ASY4)

Organism: Digitaria exilis
Source: MapMan bin assignment (PLAZA 5.0)

Genes assigned to this bin (4):
- Dexi2A01G0009070
- Dexi2B01G0008270
- Dexi9A01G0001850
- Dexi9B01G0001780

Identifier: 13.3.5.1.6
Parent bin: Cell cycle organisation > mitosis and meiosis > meiotic recombination > meiotic initiation
